Ubiquinone and other terpenoid-quinone biosynthesis in Ureaplasma urealyticum serovar 5 str ATCC 27817
Subsystem of AGORA2 Ureaplasma urealyticum serovar 5 str ATCC 27817, a genome-scale metabolic model of Ureaplasma urealyticum serovar 5 str ATCC 27817, version 2.01. It holds 5 reactions.

reaction | equation | compartment | EC | gene rule | PMID
OMPHHX3: 2-octaprenyl-6-methoxyphenol hydroxylase (anaerobic) | 2-Octaprenyl-6-methoxyphenol + 2 ATP + 3 Water + Nicotinamide adenine dinucleotide => 2-Octaprenyl-6-methoxy-1,4-benzoquinol + 2 ADP + 3 proton + Nicotinamide adenine dinucleotide - reduced + 2 hydrogenphosphate | cytosol | 1.14.13.- | - | -
OMBZLM: 2-Octaprenyl-6-methoxy-benzoquinol methylase | 2-Octaprenyl-6-methoxy-1,4-benzoquinol + S-Adenosyl-L-methionine => 2-Octaprenyl-3-methyl-6-methoxy- 1,4-benzoquinol + S-Adenosyl-L-homocysteine + proton | cytosol | 2.1.1.201 | - | -
OMMBLHX3: 2-Octaprenyl-3-methyl-6-methoxy-1,4-benzoquinol hydroxylase (anaerobic) | 2-Octaprenyl-3-methyl-6-methoxy- 1,4-benzoquinol + 2 ATP + 3 Water + Nicotinamide adenine dinucleotide => 2-Octaprenyl-3-methyl-5-hydroxy-6-methoxy-1,4-benzoquinol + 2 ADP + 3 proton + Nicotinamide adenine dinucleotide - reduced + 2 hydrogenphosphate | cytosol | 1.14.13.- | - | -
DMQMT: 3-Dimethylubiquinonol 3-methyltransferase | 2-Octaprenyl-3-methyl-5-hydroxy-6-methoxy-1,4-benzoquinol + S-Adenosyl-L-methionine => S-Adenosyl-L-homocysteine + proton + Ubiquinol-8 | cytosol | 2.1.1.64 | - | -
OPHHX3: 2-Octaprenylphenol hydroxylase (anaerobic) | 2-Octaprenylphenol + 2 ATP + 3 Water + Nicotinamide adenine dinucleotide => 2-Octaprenyl-6-hydroxyphenol + 2 ADP + 3 proton + Nicotinamide adenine dinucleotide - reduced + 2 hydrogenphosphate | cytosol | - | - | -